Ubiquinone biosynthesis in Thermodesulfatator indicus DSM 15286

Genome GCF_000217795.1 (Thermodesulfobacteriota); 3 of 9 orthologous groups present.

- UbiA, 4-hydroxybenzoate polyprenyltransferase (COG0382; EC 2.5.1.39): THEIN_RS00875 (WP_013906806.1, 283 aa), THEIN_RS08850 (WP_013908336.1, 319 aa), THEIN_RS12220 (WP_013908505.1, 575 aa)
- UbiD, 3-polyprenyl-4-hydroxybenzoate decarboxylase catalytic subunit (COG0043; EC 4.1.1.98): THEIN_RS05285 (WP_013907652.1, 493 aa)
- UbiX, 3-polyprenyl-4-hydroxybenzoate decarboxylase partner subunit (COG0163; EC 2.5.1.129): THEIN_RS00880 (WP_013906807.1, 187 aa)
Not found in this genome: UbiC (COG3161), UbiH (COG0654), AarF (COG0661), UbiG (COG2227), COQ7 (COG2941), COQ4 (COG5031)
